glycolysis III (from glucose)

Organism: Shewanella oneidensis MR-1
Source: SONE211586Cyc 22.5 (computationally predicted pathway/genome database)

Identifier: ANAGLYCOLYSIS-PWY
Synonyms: anaerobic glycolysis; Embden-Meyerhof-Parnas pathway; EMP pathway; glycolysis III (glucokinase)
Pathway class: Glycolysis
Evidence: computational

Reaction steps:
1. D-glucopyranose + ATP => D-glucopyranose 6-phosphate + ADP + H+ (EC 2.7.1.1, 2.7.1.2; GLUCOKIN-RXN)
   enzyme: D-hexose 6-phosphotransferase HexA, encoded by hexA (SO_1656); located in cytosol
2. D-glucopyranose 6-phosphate <=> β-D-fructofuranose 6-phosphate (EC 5.3.1.9; PGLUCISOM-RXN)
   enzyme: glucose-6-phosphate isomerase Pgi, encoded by pgi (SO_3547); located in cytosol
3. ATP + β-D-fructofuranose 6-phosphate => H+ + ADP + β-D-fructose 1,6-bisphosphate (EC 2.7.1.11; 6PFRUCTPHOS-RXN)
   no enzyme is linked to this step in the database
4. β-D-fructose 1,6-bisphosphate <=> glycerone phosphate + D-glyceraldehyde 3-phosphate (EC 4.1.2.13; F16ALDOLASE-RXN)
   enzyme: fructose-bisphosphate aldolase class II Calvin cycle subtype Fba, encoded by fba (SO_0933); located in cytosol
5. glycerone phosphate <=> D-glyceraldehyde 3-phosphate (EC 5.3.1.1; TRIOSEPISOMERIZATION-RXN)
   enzyme: triosephosphate isomeraseTpiA, encoded by tpiA (SO_1200); located in cytosol
6. D-glyceraldehyde 3-phosphate + phosphate + NAD+ <=> H+ + 3-phospho-D-glyceroyl-phosphate + NADH (EC 1.2.1.12; GAPOXNPHOSPHN-RXN)
   enzyme: glyceraldehyde-3-phosphate dehydrogenase (NAD+) GapA, encoded by gapA (SO_2345), gapA (SO_0538); located in cytosol
   follows step 4
7. 3-phospho-D-glyceroyl-phosphate + ADP <=> 3-phospho-D-glycerate + ATP (EC 2.7.2.3; PHOSGLYPHOS-RXN)
   enzyme: phosphoglycerate kinase Pgk, encoded by pgk (SO_0932); located in cytosol
8. 3-phospho-D-glycerate <=> 2-phospho-D-glycerate (EC 5.4.2.11; RXN-15513)
   enzyme: 2,3-bisphosphoglycerate-independent phosphoglycerate mutase, encoded by gpmA (SO_0049); located in cytosol
9. 2-phospho-D-glycerate <=> phosphoenolpyruvate + H2O (EC 4.2.1.11; 2PGADEHYDRAT-RXN)
   enzyme: enolase Eno, encoded by eno (SO_3440); located in cytosol
10. H+ + phosphoenolpyruvate + ADP => pyruvate + ATP (EC 2.7.1.40; PEPDEPHOS-RXN)
   enzyme: pyruvate kinase II PykA, encoded by pykA (SO_2491); located in cytosol

Genes (10): hexA, pgi, fba, tpiA, gapA, pgk, gpmA, eno, pykA, gapB
